# RNA processing > pre-mRNA splicing > U2-type-intron-specific major spliceosome > U2 small nuclear ribonucleoprotein particle (snRNP) > splicing factor 3A complex > component SF3A3

Organism: Carpinus fangiana
Source: MapMan bin assignment (PLAZA 5.0)

Genes assigned to this bin (2):
- Cfa023976
- Cfa016252

Identifier: 16.2.1.2.3.3
Parent bin: RNA processing > pre-mRNA splicing > U2-type-intron-specific major spliceosome > U2 small nuclear ribonucleoprotein particle (snRNP) > splicing factor 3A complex
